A KEGG organism pathway
Organism: Streptococcus gallolyticus UCN34 (Prokaryotes > Bacteria > Bacilli > Streptococcus)
The steps and any description are KEGG's general ones. This genome's genes are matched to them by orthology.

Reactions
* L-Glutamate => L-Glutamyl 5-phosphate. ATP + L-Glutamate <=> ADP + L-Glutamyl 5-phosphate (R00239, EC 2.7.2.11). Catalysed by glutamate 5-kinase: proB (GALLO_0407).
* L-Glutamyl 5-phosphate => L-Glutamate 5-semialdehyde. L-Glutamate 5-semialdehyde + Orthophosphate + NADP+ <=> L-Glutamyl 5-phosphate + NADPH + H+ (R03313, EC 1.2.1.41). Catalysed by glutamate-5-semialdehyde dehydrogenase: proA (GALLO_0408).

The pathway described above: Carbapenem biosynthesis - Streptococcus gallolyticus UCN34
KEGG pathway sga00332
Class: Metabolism > Biosynthesis of other secondary metabolites
